A KEGG organism pathway
Organism: Protaetiibacter larvae (Prokaryotes > Bacteria > Actinomycetota > Protaetiibacter)
Derived from the reference map by orthology, which does not show that the pathway is active here.

Reactions
- L-Selenocysteine => L-Selenocystathionine. O-Phosphorylhomoserine + L-Selenocysteine <=> L-Selenocystathionine + Orthophosphate (R04944, EC 2.5.1.48). Catalysed by cystathionine gamma-synthase: FLP23_01125.
- Selenohomocysteine => L-Selenomethionine. Selenohomocysteine + 5-Methyltetrahydropteroyltri-L-glutamate <=> L-Selenomethionine + Tetrahydropteroyltri-L-glutamate (R09365, EC 2.1.1.14). Catalysed by 5-methyltetrahydropteroyltriglutamate--homocysteine methyltransferase: metE (FLP23_07560).
- L-Selenomethionine => Selenomethionyl-tRNA(Met). ATP + L-Selenomethionine + tRNA(Met) <=> AMP + Diphosphate + Selenomethionyl-tRNA(Met) (R04773, EC 6.1.1.10). Catalysed by methionyl-tRNA synthetase: FLP23_05295.
- L-Selenocysteine => L-Selenocystathionine. O-Succinyl-L-homoserine + L-Selenocysteine <=> L-Selenocystathionine + Succinate (R04946, EC 2.5.1.48). Catalysed by cystathionine gamma-synthase: FLP23_01125.
- Selenite => Hydrogen selenide. Hydrogen selenide + 3 NADP+ + 3 H2O <=> Selenite + 3 NADPH + 5 H+ (R03596, EC 1.8.1.9). Catalysed by thioredoxin reductase (NADPH): trxB (FLP23_02785).
- Methylselenic acid => Methaneselenol. 2 NADPH + 2 H+ + Methylselenic acid <=> 2 NADP+ + 2 H2O + Methaneselenol (R09372, EC 1.8.1.9). Catalysed by thioredoxin reductase (NADPH): trxB.

This pathway is Selenocompound metabolism - Protaetiibacter larvae.
KEGG pathway lyk00450
Class: Metabolism > Metabolism of other amino acids
